7,8-dihydroneopterin triphosphate biosynthesis in Rhodoplanes elegans

Class: Cofactor biosynthesis. Proteins placed by automatic annotation (unreviewed entries).

Sub-pathway: 7,8-dihydroneopterin triphosphate from GTP
Step 1 of 1: GTP cyclohydrolase I (EC 3.5.4.16). Genes: folE (CH338_21360, A0A327K660), folE (CH338_21155, A0A327K795)
  GTP + H2O = 7,8-dihydroneopterin 3'-triphosphate + formate + H(+) [RHEA:17473]
